# Insulin resistance - Bos indicus (zebu cattle)
KEGG pathway biu04931
Organism: Bos indicus (zebu cattle) (Eukaryotes > Animals > Mammals > Artiodactyla)
Genes are placed on KEGG's reference pathway by orthology. The organism may not use every step.
Class: Human Diseases > Endocrine and metabolic disease

Insulin resistance is a condition where cells become resistant to the effects of insulin. It is often found in people with health disorders, including obesity, type 2 diabetes mellitus, non-alcoholic fatty liver disease, and cardiovascular diseases. In this diagram multiple mechanisms underlying insulin resistance are shown: (a) increased phosphorylation of IRS (insulin receptor substrate) protein through serine/threonine kinases, such as JNK1 and IKKB, and protein kinase C, (b) increased IRS-1 proteasome degradation via mTOR signaling pathway, (c) decreased activation of signaling molecules including PI3K and AKT, (d) increase in activity of phosphatases including PTPs, PTEN, and PP2A. Regulatory actions such as oxidative stress, mitochondrial dysfunction, accumulation of intracellular lipid derivatives (diacylglycrol and ceramides), and inflammation (via IL-6 and TNFA) contribute to these mechanisms. Consequently, insulin resistance causes reduced GLUT4 translocation, resulting in glucose takeup and glycogen synthesis in skeletal muscle as well as increased hepatic gluconeogenesis and decreased glycogen synthesis in liver. At the bottom of the diagram, interplay between O-GlcNAcylation and serine/threonine phosphorylation is shown. Studies suggested that elevated O-GlcNAc level was correlated to high glucose-induced insulin resistance. Donor UDP-GlcNAc is induced through hexosamine biosynthesis pathway and added to proteins by O-GlcNAc transferase. Elevation of O-GlcNAc modification alters phosphorylation and function of key insulin signaling proteins including IRS-1, PI3K, PDK1, Akt and other transcription factor and cofactors, resulting in the attenuation of insulin signaling cascade.

Interactions and regulation (reference wiring, genes placed by orthology):
- Key: -> activation, -| inhibition, => induced expression, =| repressed expression, --- binding, -+- dissociation, ..> indirect effect, -/- lost interaction, ... state change.
- PTPN1 group (PTPN1, PTPN11, PTPRF, 109570168 [PTPN11]) -| IRS1 (dephosphorylation)
- IRS1 -> PIK3CB group (PIK3CB, PIK3CD, PIK3CA, PIK3R1, PIK3R2, PIK3R3)
- PIK3CB group -> PRKCZ
- INS -> RPS6KA1/RPS6KA2/RPS6KA3 (indirect effect)
- RPS6KA1/RPS6KA2/RPS6KA3 -> PPP1CA group (PPP1CA, PPP1CC, PPP1CB, PPP1R3D, PPP1R3B, PPP1R3E, PPP1R3A, PPP1R3C) (phosphorylation)
- PPP1CA group -> GYS1/GYS2/109571966 [GYS] (dephosphorylation)
- GYS1/GYS2/109571966 [GYS] -> Starch
- MTOR -> RPS6KB2/RPS6KB1 (phosphorylation)
- RPS6KB2/RPS6KB1 -| IRS1 (phosphorylation)
- TRIB3 -| AKT2/AKT3
- PRKAA1 group (PRKAA1, PRKAA2, PRKAB2, PRKAB1, PRKAG3, PRKAG2, PRKAG1, 109574695 [PRKAA]) -| ACACB (phosphorylation)
- N-Acylsphingosine -> PRKCQ/PRKCB/PRKCD; PTPA
- PRKCQ/PRKCB/PRKCD -| IRS1 (phosphorylation)
- PTPA -| AKT2/AKT3 (dephosphorylation)
- INS -> NR1H3/NR1H2; SREBF1 (indirect effect)
- NR1H3/NR1H2 -> SREBF1 (indirect effect)
- SREBF1 => ACACB
- PPP1CA group -| PYGB group (PYGB, PYGM, PYGL, 109554068 [PYG]) (dephosphorylation, indirect effect)
- PYGB group -> D-Glucose (indirect effect)
- D-Fructose ..> PPARGC1B
- D-Fructose -> MLX/MLXIPL/MLXIP (indirect effect)
- PPARGC1B -> SREBF1; MLX/MLXIPL/MLXIP
- MLX/MLXIPL/MLXIP => ACACB
- D-Glucose ..> PTPA
- PTPA -> MLX/MLXIPL/MLXIP (dephosphorylation)
- PPARGC1A -> PPARA
- PPARA -> TRIB3
- FOXO1 => PCK2/PCK1; G6PC3/G6PC2/G6PC1
- G6PC3/G6PC2/G6PC1 -> D-Glucose (indirect effect)
- PCK2/PCK1 -> D-Glucose (indirect effect)
- Malonyl-CoA -| CPT1A
- Diacylglycerol -> PRKCE; IKBKB
- PRKCE -> MAPK9/MAPK10/MAPK8
- MAPK9/MAPK10/MAPK8 -| IRS2 (phosphorylation)
- IRS2 -> PIK3CB group
- PTEN -| Phosphatidylinositol-3,4,5-trisphosphate (dephosphorylation)
- Phosphatidylinositol-3,4,5-trisphosphate -> PDPK1
- PDPK1 -> AKT2/AKT3 (phosphorylation)
- AKT2/AKT3 -> NOS3 (phosphorylation)
- AKT2/AKT3 -| FOXO1 (phosphorylation)
- NOS3 -> Nitric oxide
- OGA -| OGT (indirect effect)
- OGT -| IRS1; PIK3CB group; PDPK1; AKT2/AKT3 (glycosylation)
- OGT glycosylates NOS3, NR1H3/NR1H2 and MLX/MLXIPL/MLXIP
- IRS1 -> PIK3CB group (phosphorylation)
- PIK3CB group -> Phosphatidylinositol-3,4,5-trisphosphate
- GYS1/GYS2/109571966 [GYS] glycosylates OGT
- GYS1/GYS2/109571966 [GYS] -> (Gal)3 (GlcNAc)4 (Man)3
- IL6 -> STAT3 (indirect effect)
- STAT3 => SOCS3
- SOCS3 -| IRS1 (indirect effect)
- Nitric oxide -| IRS1
- TNF -> TNFRSF1A
- TNFRSF1A -> MAPK9/MAPK10/MAPK8; IKBKB (indirect effect)
- IKBKB phosphorylates NFKBIA
- IKBKB -| IRS1 (phosphorylation)
- NFKBIA -+- NFKB1/RELA
- NFKB1/RELA -> NOS3 (indirect effect)
- NFKB1/RELA => IL6; TNF
- NOS3 -> Nitric oxide (indirect effect)
- MAPK9/MAPK10/MAPK8 -| IRS1 (phosphorylation)
- SOCS3 ..> SREBF1
- SOCS3 -| IRS1; IRS2
- SREBF1 -| IRS2 (indirect effect)
- IRS1 -> PIK3CB group
- IKBKB -| IRS2 (phosphorylation)
- OGT glycosylates CRTC2 and FOXO1
- CRTC2 -> CREB1 group (CREB1, CREB3L4, CREB3L2, CREB3, CREB3L1, CREB3L3, CREB5)
- CREB1 group -> PPARGC1A (indirect effect)
- PPARGC1A -> OGT

Genes:
- INS (109554336): insulin isoform X1 [K04526]
- RPS6KA1 (109573377): ribosomal protein S6 kinase alpha-1 isoform X1 [K04373; EC 2.7.11.1]
- RPS6KA2 (109564113): ribosomal protein S6 kinase alpha-2 isoform X1 [K04373; EC 2.7.11.1]
- RPS6KA3 (109555127): ribosomal protein S6 kinase alpha-3 isoform X1 [K04373; EC 2.7.11.1]
- PPP1CA (109554414): serine/threonine-protein phosphatase PP1-alpha catalytic subunit [K06269; EC 3.1.3.16]
- PPP1CC (109571193): serine/threonine-protein phosphatase PP1-gamma catalytic subunit [K06269; EC 3.1.3.16]
- PPP1CB (109566263): serine/threonine-protein phosphatase PP1-beta catalytic subunit [K06269; EC 3.1.3.16]
- PPP1R3D (109567662): protein phosphatase 1 regulatory subunit 3D [K07189]
- PPP1R3B (109553499): protein phosphatase 1 regulatory subunit 3B isoform X1 [K07189]
- PPP1R3E (109564802): protein phosphatase 1 regulatory subunit 3E [K07189]
- PPP1R3A (109557421): protein phosphatase 1 regulatory subunit 3A isoform X1 [K07189]
- PPP1R3C (109553067): protein phosphatase 1 regulatory subunit 3C [K07189]
- IRS1 (109571355): insulin receptor substrate 1 [K16172]
- PTPN1 (109567547): tyrosine-protein phosphatase non-receptor type 1 isoform X1 [K05696; EC 3.1.3.48]
- PTPN11 (109570927): tyrosine-protein phosphatase non-receptor type 11 [K07293; EC 3.1.3.48]
- 109570168: tyrosine-protein phosphatase non-receptor type 11-like [K07293; EC 3.1.3.48]
- PTPRF (109556400): receptor-type tyrosine-protein phosphatase F isoform X1 [K05695; EC 3.1.3.48]
- PIK3CB (109559805): phosphatidylinositol 4,5-bisphosphate 3-kinase catalytic subunit beta isoform [K00922; EC 2.7.1.153]
- PIK3CD (109570415): phosphatidylinositol 4,5-bisphosphate 3-kinase catalytic subunit delta isoform [K00922; EC 2.7.1.153]
- PIK3CA (109557823): LOW QUALITY PROTEIN: phosphatidylinositol 4,5-bisphosphate 3-kinase catalytic subunit alpha isoform [K00922; EC 2.7.1.153]
- PIK3R1 (109574805): LOW QUALITY PROTEIN: phosphatidylinositol 3-kinase regulatory subunit alpha [K02649]
- PIK3R2 (109561418): phosphatidylinositol 3-kinase regulatory subunit beta [K02649]
- PIK3R3 (109556345): phosphoinositide-3-kinase regulatory subunit alpha/beta/delta [K02649]
- AKT2 (109572496): RAC-beta serine/threonine-protein kinase [K04456; EC 2.7.11.1]
- AKT3 (109570286): RAC-gamma serine/threonine-protein kinase isoform X1 [K04456; EC 2.7.11.1]
- MTOR (109570401): serine/threonine-protein kinase mTOR [K07203; EC 2.7.11.1]
- RPS6KB2 (109554358): ribosomal protein S6 kinase beta-2 [K04688; EC 2.7.11.1]
- RPS6KB1 (109573726): ribosomal protein S6 kinase beta-1 [K04688; EC 2.7.11.1]
- PRKCB (109578560): protein kinase C beta type isoform X1 [K19662; EC 2.7.11.13]
- IL6 (109558077): interleukin-6 [K05405]
- STAT3 (109573817): signal transducer and activator of transcription 3 isoform X1 [K04692]
- SOCS3 (109574319): suppressor of cytokine signaling 3 [K04696]
- 109571966: glycogen [starch] synthase, muscle [K00693; EC 2.4.1.11]
- GYS1 (109572216): glycogen [starch] synthase, muscle [K00693; EC 2.4.1.11]
- GYS2 (109559597): glycogen [starch] synthase, liver [K00693; EC 2.4.1.11]
- TNF (109577428): tumor necrosis factor [K03156]
- TNFRSF1A (109559729): tumor necrosis factor receptor superfamily member 1A [K03158]
- MAPK9 (109561331): mitogen-activated protein kinase 9 isoform X1 [K04440; EC 2.7.11.24]
- MAPK10 (109560650): mitogen-activated protein kinase 10 isoform X1 [K04440; EC 2.7.11.24]
- MAPK8 (109553773): mitogen-activated protein kinase 8 isoform X1 [K04440; EC 2.7.11.24]
- IKBKB (109553353): inhibitor of nuclear factor kappa-B kinase subunit beta [K07209; EC 2.7.11.10]
- NFKBIA (109575581): NF-kappa-B inhibitor alpha [K04734]
- NFKB1 (109560296): LOW QUALITY PROTEIN: nuclear factor NF-kappa-B p105 subunit [K02580]
- RELA (109554392): transcription factor p65 [K04735]
- NOS3 (109557793): nitric oxide synthase, endothelial [K13242; EC 1.14.13.39]
- PRKCZ (109570580): protein kinase C zeta type [K18952; EC 2.7.11.13]
- TBC1D4 (109566880): TBC1 domain family member 4 isoform X1 [K17902]
- SLC2A4 (109574066): solute carrier family 2, facilitated glucose transporter member 4 [K07191]
- PRKAA1 (109574812): 5'-AMP-activated protein kinase catalytic subunit alpha-1 isoform X1 [K07198; EC 2.7.11.31]
- PRKAA2 (109556244): 5'-AMP-activated protein kinase catalytic subunit alpha-2 [K07198; EC 2.7.11.31]
- 109574695: 5'-AMP-activated protein kinase catalytic subunit alpha-1-like [K07198; EC 2.7.11.31]
- PRKAB2 (109555847): 5'-AMP-activated protein kinase subunit beta-2 [K07199]
- PRKAB1 (109571380): 5'-AMP-activated protein kinase subunit beta-1 [K07199]
- PRKAG3 (109570727): 5'-AMP-activated protein kinase subunit gamma-3 isoform X1 [K07200]
- PRKAG2 (109557811): 5'-AMP-activated protein kinase subunit gamma-2 isoform X1 [K07200]
- PRKAG1 (109559147): 5'-AMP-activated protein kinase subunit gamma-1 [K07200]
- ACACB (109571092): acetyl-CoA carboxylase 2 isoform X1 [K01946; EC 6.4.1.2, 6.3.4.14, 2.1.3.15]
- AGT (109553744): angiotensinogen [K09821]
- SLC27A1 (109561433): long-chain fatty acid transport protein 1 isoform X1 [K08745; EC 6.2.1.-]
- SLC27A4 (109566506): long-chain fatty acid transport protein 4 [K08745; EC 6.2.1.-]
- 109566513: long-chain fatty acid transport protein 4-like [K08745; EC 6.2.1.-]
- SLC27A2 (109565139): very long-chain acyl-CoA synthetase [K08746; EC 6.2.1.-, 6.2.1.3]
- SLC27A3 (109554519): long-chain fatty acid transport protein 3 [K08772; EC 6.2.1.-]
- SLC27A5 (109571897): bile acyl-CoA synthetase [K08748; EC 6.2.1.7]
- SLC27A6 (109561836): long-chain fatty acid transport protein 6 isoform X1 [K08749]
- 109557879: LOW QUALITY PROTEIN: platelet glycoprotein 4-like [K06259]
- 109557335: platelet glycoprotein 4-like [K06259]
- PRKCQ (109567889): protein kinase C theta type [K18052; EC 2.7.11.13]
- PRKCD (109576388): protein kinase C delta type isoform X1 [K06068; EC 2.7.11.13]
- PTPA (109566535): serine/threonine-protein phosphatase 2A activator [K17605]
- SREBF1 (109573629): sterol regulatory element-binding protein 1 isoform X1 [K07197]
- IRS2 (109567100): LOW QUALITY PROTEIN: insulin receptor substrate 2 [K07187]
- TRIB3 (109567336): tribbles homolog 3 [K19518]
- PYGB (109567623): glycogen phosphorylase, brain form [K00688; EC 2.4.1.1]
- 109554068: glycogen phosphorylase, muscle form [K00688; EC 2.4.1.1]
- PYGM (109554069): glycogen phosphorylase, muscle form-like [K00688; EC 2.4.1.1]
- PYGL (109565026): glycogen phosphorylase, liver form isoform X1 [K00688; EC 2.4.1.1]
- FOXO1 (109566997): forkhead box protein O1 [K07201]
- PCK2 (109564787): phosphoenolpyruvate carboxykinase [GTP], mitochondrial [K01596; EC 4.1.1.32]
- PCK1 (109567303): LOW QUALITY PROTEIN: phosphoenolpyruvate carboxykinase, cytosolic [GTP] [K01596; EC 4.1.1.32]
- G6PC3 (109573874): glucose-6-phosphatase 3 isoform X1 [K01084; EC 3.1.3.9]
- G6PC2 (109576447): glucose-6-phosphatase 2 [K01084; EC 3.1.3.9]
- G6PC1 (109574284): glucose-6-phosphatase isoform X1 [K01084; EC 3.1.3.9]
- SLC2A2 (109558192): solute carrier family 2, facilitated glucose transporter member 2 [K07593]
- NR1H3 (109569543): oxysterols receptor LXR-alpha isoform X1 [K08536]
- NR1H2 (109571907): oxysterols receptor LXR-beta [K08535]
- PPARGC1B (109562191): LOW QUALITY PROTEIN: peroxisome proliferator-activated receptor gamma coactivator 1-beta [K17962]
- MLX (109574083): max-like protein X isoform X1 [K09113]
- MLXIPL (109578640): carbohydrate-responsive element-binding protein [K09113]
- MLXIP (109571097): MLX-interacting protein isoform X1 [K09113]
- MLX (109579152): max-like protein X isoform X1 [K09113]
- CPT1A (109554147): carnitine O-palmitoyltransferase 1, liver isoform [K08765; EC 2.3.1.21]
- PRKCE (109566044): protein kinase C epsilon type [K18050; EC 2.7.11.13]
- PPARGC1A (109560366): peroxisome proliferator-activated receptor gamma coactivator 1-alpha isoform X1 [K07202]
- PPARA (109559910): peroxisome proliferator-activated receptor alpha [K07294]
- PDPK1 (109578066): 3-phosphoinositide-dependent protein kinase 1 [K06276; EC 2.7.11.1]
- PTEN (109552991): phosphatidylinositol 3,4,5-trisphosphate 3-phosphatase and dual-specificity protein phosphatase PTEN [K01110; EC 3.1.3.16, 3.1.3.48, 3.1.3.67]
- OGA (109578999): LOW QUALITY PROTEIN: protein O-GlcNAcase [K15719; EC 3.2.1.169, 2.3.1.48]
- OGT (109555132): UDP-N-acetylglucosamine--peptide N-acetylglucosaminyltransferase 110 kDa subunit [K09667; EC 2.4.1.255]
- SLC2A1 (109556419): solute carrier family 2, facilitated glucose transporter member 1 isoform X1 [K07299]
- GFPT2 (109561329): glutamine--fructose-6-phosphate aminotransferase [isomerizing] 2 [K00820; EC 2.6.1.16]
- GFPT1 (109566236): glutamine--fructose-6-phosphate aminotransferase [isomerizing] 1 isoform X1 [K00820; EC 2.6.1.16]
- CRTC2 (109554474): CREB-regulated transcription coactivator 2 isoform X1 [K16333]
- CREB1 (109570093): cyclic AMP-responsive element-binding protein 1 isoform X1 [K05870]
- CREB3L4 (109554418): cyclic AMP-responsive element-binding protein 3-like protein 4 isoform X1 [K09048]
- CREB3L2 (109557676): LOW QUALITY PROTEIN: cyclic AMP-responsive element-binding protein 3-like protein 2 [K09048]
- CREB3 (109563018): cyclic AMP-responsive element-binding protein 3 isoform X1 [K09048]
- CREB3L1 (109569868): cyclic AMP-responsive element-binding protein 3-like protein 1 [K09048]
- CREB3L3 (109561750): cyclic AMP-responsive element-binding protein 3-like protein 3 isoform X1 [K09048]
- CREB5 (109557489): cyclic AMP-responsive element-binding protein 5 isoform X1 [K09047]

Compounds on the reference map, across all species:
Pyruvate; Acetyl-CoA; D-Glucose; UDP-N-acetyl-alpha-D-glucosamine; Malonyl-CoA; D-Fructose 6-phosphate; D-Glucose 6-phosphate; D-Fructose; Fatty acid; Diacylglycerol; N-Acylsphingosine; D-Glucosamine 6-phosphate; Starch; Triacylglycerol; Nitric oxide; O-Acetylcarnitine; Long-chain acyl-CoA; Phosphatidylinositol-3,4,5-trisphosphate; alpha-D-Glucosamine 1-phosphate; (Gal)3 (GlcNAc)4 (Man)3

Related pathways:
- Glycolysis / Gluconeogenesis; Fatty acid biosynthesis; Other types of O-glycan biosynthesis; Amino sugar and nucleotide sugar metabolism; mTOR signaling pathway; PI3K-Akt signaling pathway; TNF signaling pathway; Insulin signaling pathway
